Organism: Cenchrus purpureus
Source: MapMan bin assignment (PLAZA 5.0)

Genes assigned to this bin (2):
- GWHGAORA055998
- GWHGAORA027570

MapMan bin: Vesicle trafficking > post-Golgi trafficking > clathrin coated vesicle (CCV) machinery > AP-1 trans-Golgi network cargo adaptor complex > large subunit beta (AP1/2B)
Identifier: 22.3.1.2.2
Parent bin: Vesicle trafficking > post-Golgi trafficking > clathrin coated vesicle (CCV) machinery > AP-1 trans-Golgi network cargo adaptor complex
